Clusters of the STRING functional association network
Organism: Oryza nivara

Rad51B-Rad51C-Rad51D-XRCC2 complex, and UvrD-like helicase, ATP-binding domain: A0A0E0FNG6, A0A0E0H8T4, A0A0E0IBH1, A0A0E0IG08, A0A0E0J5B7
Mixed, incl. RecQ mediated genome instability protein 1, N-terminal, and DNA topoisomerase 3-like, TOPRIM domain: A0A0E0FH35, A0A0E0HA31, A0A0E0ICH2, A0A0E0ILY8, A0A0E0J8G5
DNA recombination and repair protein RecA, C-terminal, and Meiotic recombination protein Dmc1: A0A0E0FX51, A0A0E0G0Y4, A0A0E0GQY0, A0A0E0HKW5, A0A0E0IA66, A0A0E0J132
Lagging Strand Synthesis, and Error-prone translesion synthesis: A0A0E0FG30, A0A0E0FRC7, A0A0E0FSP6, A0A0E0FTD2, A0A0E0FW87, A0A0E0G735, A0A0E0GBV2, A0A0E0GDI3, A0A0E0GE99, A0A0E0GEN9, A0A0E0GFN7, A0A0E0GG78, A0A0E0GJK3, A0A0E0GK51, A0A0E0GKA2, A0A0E0GMA3, A0A0E0GQI1, A0A0E0GUS9, A0A0E0GW26, A0A0E0H357, A0A0E0H408, A0A0E0H4K2, A0A0E0H802, A0A0E0H8R2, A0A0E0H9Z2, A0A0E0HDA5, A0A0E0HUS8, A0A0E0HZE0, A0A0E0I483, A0A0E0I5F9, A0A0E0I682, A0A0E0I6Q7, A0A0E0I6T0, A0A0E0I7F1, A0A0E0IE53, A0A0E0IHN5, A0A0E0IMI8, A0A0E0INR2, A0A0E0ITX4, A0A0E0IUA3, A0A0E0IWW3, A0A0E0IZ69, A0A0E0J069, A0A0E0J3F9, A0A0E0J5B4, A0A0E0J7F9, A0A0E0J7Y6, A0A0E0J8J6, A0A0E0J950
Polymerase switching, and Error-prone translesion synthesis: A0A0E0FRC7, A0A0E0FSP6, A0A0E0FTD2, A0A0E0FW87, A0A0E0G735, A0A0E0GBV2, A0A0E0GDI3, A0A0E0GE99, A0A0E0GFN7, A0A0E0GG78, A0A0E0GJK3, A0A0E0GK51, A0A0E0GKA2, A0A0E0GMA3, A0A0E0GQI1, A0A0E0GUS9, A0A0E0GW26, A0A0E0H408, A0A0E0H4K2, A0A0E0H802, A0A0E0H8R2, A0A0E0H9Z2, A0A0E0HDA5, A0A0E0HUS8, A0A0E0HZE0, A0A0E0I483, A0A0E0I5F9, A0A0E0I682, A0A0E0I6Q7, A0A0E0IE53, A0A0E0IHN5, A0A0E0IMI8, A0A0E0INR2, A0A0E0ITX4, A0A0E0IUA3, A0A0E0IWW3, A0A0E0IZ69, A0A0E0J069, A0A0E0J3F9, A0A0E0J7F9, A0A0E0J7Y6, A0A0E0J8J6, A0A0E0J950
Polymerase switching, and Epsilon DNA polymerase complex: A0A0E0FRC7, A0A0E0FSP6, A0A0E0FW87, A0A0E0G735, A0A0E0GBV2, A0A0E0GDI3, A0A0E0GE99, A0A0E0GFN7, A0A0E0GG78, A0A0E0GJK3, A0A0E0GK51, A0A0E0GKA2, A0A0E0GMA3, A0A0E0GUS9, A0A0E0GW26, A0A0E0H4K2, A0A0E0H802, A0A0E0H8R2, A0A0E0H9Z2, A0A0E0HDA5, A0A0E0HZE0, A0A0E0I483, A0A0E0I682, A0A0E0I6Q7, A0A0E0IE53, A0A0E0IHN5, A0A0E0IMI8, A0A0E0IUA3, A0A0E0IWW3, A0A0E0IZ69, A0A0E0J069, A0A0E0J3F9, A0A0E0J7F9, A0A0E0J7Y6, A0A0E0J8J6, A0A0E0J950
Polymerase switching, and Epsilon DNA polymerase complex: A0A0E0FRC7, A0A0E0FW87, A0A0E0G735, A0A0E0GBV2, A0A0E0GE99, A0A0E0GFN7, A0A0E0GG78, A0A0E0GK51, A0A0E0GW26, A0A0E0H802, A0A0E0H9Z2, A0A0E0HDA5, A0A0E0HZE0, A0A0E0I682, A0A0E0IMI8, A0A0E0IUA3, A0A0E0IWW3, A0A0E0IZ69, A0A0E0J069, A0A0E0J3F9, A0A0E0J7F9, A0A0E0J8J6, A0A0E0J950
DNA replication initiation, and Lagging Strand Synthesis: A0A0E0FRC7, A0A0E0FW87, A0A0E0G735, A0A0E0GBV2, A0A0E0GE99, A0A0E0GFN7, A0A0E0GG78, A0A0E0GW26, A0A0E0H802, A0A0E0H9Z2, A0A0E0HDA5, A0A0E0HZE0, A0A0E0I682, A0A0E0IZ69, A0A0E0J3F9, A0A0E0J8J6, A0A0E0J950
DNA replication initiation, and Delta DNA polymerase complex: A0A0E0FW87, A0A0E0G735, A0A0E0GFN7, A0A0E0GG78, A0A0E0H802, A0A0E0H9Z2, A0A0E0HDA5, A0A0E0HZE0, A0A0E0I682, A0A0E0IZ69, A0A0E0J8J6
Alpha DNA polymerase:primase complex: A0A0E0FW87, A0A0E0HDA5, A0A0E0HZE0, A0A0E0IZ69, A0A0E0J8J6
DNA polymerase III, clamp loader complex, gamma/delta/delta subunit, C-terminal, and DNA integration: A0A0E0FRC7, A0A0E0GBV2, A0A0E0GE99, A0A0E0GW26, A0A0E0J3F9, A0A0E0J950
Mixed, incl. Checkpoint protein Rad17/Rad24, and DNA ligase activity: A0A0E0GK51, A0A0E0IMI8, A0A0E0IUA3, A0A0E0IWW3, A0A0E0J7F9
DNA polymerase III, clamp loader complex, gamma/delta/delta subunit, C-terminal, and Ctf18 RFC-like complex: A0A0E0FSP6, A0A0E0GDI3, A0A0E0GJK3, A0A0E0GKA2, A0A0E0GMA3, A0A0E0GUS9, A0A0E0H4K2, A0A0E0H8R2, A0A0E0I483, A0A0E0I6Q7, A0A0E0IE53, A0A0E0IHN5
Replication factor C C-terminal domain, and Checkpoint clamp complex: A0A0E0GDI3, A0A0E0GJK3, A0A0E0GMA3, A0A0E0GUS9, A0A0E0H4K2, A0A0E0I483
Error-prone translesion synthesis: A0A0E0FTD2, A0A0E0GQI1, A0A0E0H408, A0A0E0HUS8, A0A0E0I5F9, A0A0E0ITX4
Mixed, incl. Protein kinase, and Growth factor receptor cysteine-rich domain superfamily: A0A0E0FIN2, A0A0E0FRB0, A0A0E0GA32, A0A0E0GA35, A0A0E0GE55, A0A0E0GEL5, A0A0E0GEP6, A0A0E0GIK7, A0A0E0GIL8, A0A0E0GNP2, A0A0E0GYZ1, A0A0E0GZ72, A0A0E0H1K1, A0A0E0HAY1, A0A0E0HBY1, A0A0E0HS91, A0A0E0HSU7, A0A0E0I1M5, A0A0E0I1P5, A0A0E0I1Y1, A0A0E0I4D9, A0A0E0I709, A0A0E0IA39, A0A0E0IDY9, A0A0E0IDZ4, A0A0E0IHS5, A0A0E0IL39, A0A0E0INJ0, A0A0E0INM7, A0A0E0IPJ7, A0A0E0IQL0, A0A0E0ITQ4, A0A0E0IXJ7, A0A0E0J2Y7, A0A0E0J390, A0A0E0JCF1
Mixed, incl. Protein kinase, and Growth factor receptor cysteine-rich domain superfamily: A0A0E0FIN2, A0A0E0FRB0, A0A0E0GA32, A0A0E0GA35, A0A0E0GE55, A0A0E0GEL5, A0A0E0GEP6, A0A0E0GIK7, A0A0E0GIL8, A0A0E0GNP2, A0A0E0GYZ1, A0A0E0H1K1, A0A0E0HAY1, A0A0E0HS91, A0A0E0HSU7, A0A0E0I1M5, A0A0E0I1P5, A0A0E0I1Y1, A0A0E0I4D9, A0A0E0I709, A0A0E0IA39, A0A0E0IDY9, A0A0E0IDZ4, A0A0E0IHS5, A0A0E0IL39, A0A0E0INJ0, A0A0E0INM7, A0A0E0IQL0, A0A0E0J2Y7, A0A0E0J390, A0A0E0JCF1
Mixed, incl. Growth factor receptor cysteine-rich domain superfamily, and Protein kinase: A0A0E0GA32, A0A0E0GE55, A0A0E0GEP6, A0A0E0GIL8, A0A0E0GNP2, A0A0E0GYZ1, A0A0E0H1K1, A0A0E0HAY1, A0A0E0HS91, A0A0E0HSU7, A0A0E0I1M5, A0A0E0I1P5, A0A0E0I1Y1, A0A0E0I709, A0A0E0IA39, A0A0E0IDY9, A0A0E0IDZ4, A0A0E0IHS5, A0A0E0IL39, A0A0E0INM7, A0A0E0IQL0, A0A0E0J2Y7, A0A0E0J390, A0A0E0JCF1
Mixed, incl. Growth factor receptor cysteine-rich domain superfamily, and Protein kinase: A0A0E0GA32, A0A0E0GE55, A0A0E0GEP6, A0A0E0GNP2, A0A0E0GYZ1, A0A0E0H1K1, A0A0E0HAY1, A0A0E0HS91, A0A0E0I1M5, A0A0E0I709, A0A0E0IA39, A0A0E0IDZ4, A0A0E0IHS5, A0A0E0INM7, A0A0E0IQL0, A0A0E0J2Y7, A0A0E0J390, A0A0E0JCF1
Mismatched DNA binding: A0A0E0FH57, A0A0E0FWE8, A0A0E0FZ35, A0A0E0G965, A0A0E0H2X8, A0A0E0H7N8, A0A0E0HBR7, A0A0E0HGE3, A0A0E0I0W7, A0A0E0IJC9, A0A0E0IND2
Mismatch repair complex: A0A0E0FH57, A0A0E0FZ35, A0A0E0G965, A0A0E0HBR7, A0A0E0IJC9, A0A0E0IND2
Mixed, incl. Growth factor receptor cysteine-rich domain superfamily, and Protein kinase: A0A0E0GA32, A0A0E0GE55, A0A0E0GNP2, A0A0E0HS91, A0A0E0I1M5, A0A0E0I709, A0A0E0IDZ4, A0A0E0IHS5, A0A0E0INM7, A0A0E0IQL0, A0A0E0J2Y7, A0A0E0J390, A0A0E0JCF1
DNA replication factor A complex: A0A0E0GA48, A0A0E0GDJ4, A0A0E0GIZ1, A0A0E0H8I6, A0A0E0HI92
Growth factor receptor cysteine-rich domain superfamily, and Protein kinase: A0A0E0GA32, A0A0E0GNP2, A0A0E0HS91, A0A0E0I1M5, A0A0E0IHS5, A0A0E0JCF1
Activation of the pre-replicative complex, and GINS complex: A0A0E0FGS0, A0A0E0FIX4, A0A0E0FIX5, A0A0E0FRB3, A0A0E0FVW9, A0A0E0G2D3, A0A0E0GB49, A0A0E0GDB4, A0A0E0GE31, A0A0E0GU30, A0A0E0GW98, A0A0E0GWG9, A0A0E0H7D1, A0A0E0H8S5, A0A0E0H988, A0A0E0HB22, A0A0E0HBC5, A0A0E0HFF2, A0A0E0HFP0, A0A0E0HFZ5, A0A0E0HMS0, A0A0E0HQ13, A0A0E0I0E3, A0A0E0I4D7, A0A0E0I9J8, A0A0E0ID35, A0A0E0IGL6, A0A0E0IN09, A0A0E0IQX3, A0A0E0IRW9, A0A0E0IUB8, A0A0E0IV05, A0A0E0IWK1, A0A0E0IXN5, A0A0E0IYY5, A0A0E0IZZ2, A0A0E0J3A6, A0A0E0J3M8, A0A0E0J4E4, A0A0E0J673, MCM7
Activation of the pre-replicative complex, and GINS complex: A0A0E0FGS0, A0A0E0FRB3, A0A0E0FVW9, A0A0E0G2D3, A0A0E0GB49, A0A0E0GDB4, A0A0E0GE31, A0A0E0GU30, A0A0E0GW98, A0A0E0H7D1, A0A0E0H8S5, A0A0E0H988, A0A0E0HB22, A0A0E0HBC5, A0A0E0HFF2, A0A0E0HFP0, A0A0E0HFZ5, A0A0E0HMS0, A0A0E0HQ13, A0A0E0I0E3, A0A0E0I4D7, A0A0E0I9J8, A0A0E0ID35, A0A0E0IGL6, A0A0E0IN09, A0A0E0IQX3, A0A0E0IRW9, A0A0E0IUB8, A0A0E0IV05, A0A0E0IWK1, A0A0E0IXN5, A0A0E0IYY5, A0A0E0J3A6, A0A0E0J4E4, A0A0E0J673, MCM7
Activation of the pre-replicative complex: A0A0E0FRB3, A0A0E0FVW9, A0A0E0G2D3, A0A0E0GB49, A0A0E0GE31, A0A0E0GU30, A0A0E0GW98, A0A0E0HBC5, A0A0E0HFP0, A0A0E0HFZ5, A0A0E0HMS0, A0A0E0HQ13, A0A0E0I0E3, A0A0E0I4D7, A0A0E0IN09, A0A0E0IQX3, A0A0E0IRW9, A0A0E0IUB8, A0A0E0IV05, A0A0E0IWK1, A0A0E0IYY5, A0A0E0J4E4, A0A0E0J673, MCM7
DNA replication initiation, and Origin recognition complex: A0A0E0FRB3, A0A0E0FVW9, A0A0E0G2D3, A0A0E0GE31, A0A0E0GU30, A0A0E0HBC5, A0A0E0HFZ5, A0A0E0HQ13, A0A0E0I0E3, A0A0E0I4D7, A0A0E0IN09, A0A0E0IRW9, A0A0E0IUB8, A0A0E0IYY5, A0A0E0J673, MCM7
Mini-chromosome maintenance, conserved site: A0A0E0GE31, A0A0E0HBC5, A0A0E0HFZ5, A0A0E0I0E3, A0A0E0IUB8, MCM7
Origin recognition complex: A0A0E0G2D3, A0A0E0GU30, A0A0E0HQ13, A0A0E0I4D7, A0A0E0IRW9
MCM domain, and DNA replication factor Cdt1: A0A0E0GB49, A0A0E0GW98, A0A0E0HFP0, A0A0E0HMS0, A0A0E0J4E4
Mixed, incl. Replication fork arrest, and CDC45 family: A0A0E0GDB4, A0A0E0H7D1, A0A0E0HB22, A0A0E0ID35, A0A0E0IGL6, A0A0E0IXN5
Mixed, incl. Fanconi Anemia Pathway, and Protein of unknown function DUF3339: A0A0E0FKL9, A0A0E0FV62, A0A0E0FVR6, A0A0E0FX81, A0A0E0FYR4, A0A0E0G6J5, A0A0E0G940, A0A0E0G9W2, A0A0E0GEC2, A0A0E0GEL2, A0A0E0GFG8, A0A0E0GK24, A0A0E0GM73, A0A0E0GT67, A0A0E0H032, A0A0E0H8A5, A0A0E0HBL1, A0A0E0HCH5, A0A0E0HCH8, A0A0E0HKW0, A0A0E0HP22, A0A0E0HPX6, A0A0E0HYD5, A0A0E0I0W3, A0A0E0IBM7, A0A0E0ID78, A0A0E0IF07, A0A0E0IRB0, A0A0E0IV43, A0A0E0IZ15, A0A0E0J260, A0A0E0J6K6, A0A0E0J964, A0A0E0J9A1
Mixed, incl. Fanconi Anemia Pathway, and Protein of unknown function DUF3339: A0A0E0FVR6, A0A0E0FX81, A0A0E0FYR4, A0A0E0G9W2, A0A0E0GEC2, A0A0E0GFG8, A0A0E0GK24, A0A0E0GM73, A0A0E0GT67, A0A0E0H032, A0A0E0H8A5, A0A0E0HBL1, A0A0E0HCH5, A0A0E0HCH8, A0A0E0HPX6, A0A0E0ID78, A0A0E0IF07, A0A0E0IRB0, A0A0E0IV43, A0A0E0IZ15, A0A0E0J260, A0A0E0J964, A0A0E0J9A1
Mixed, incl. Fanconi Anemia Pathway, and ERCC4 domain: A0A0E0FX81, A0A0E0FYR4, A0A0E0G9W2, A0A0E0GEC2, A0A0E0GFG8, A0A0E0GK24, A0A0E0GM73, A0A0E0GT67, A0A0E0H032, A0A0E0HBL1, A0A0E0HCH5, A0A0E0HCH8, A0A0E0HPX6, A0A0E0ID78, A0A0E0IRB0, A0A0E0IV43, A0A0E0IZ15, A0A0E0J260
Mixed, incl. DNA polymerase binding, and Restriction endonuclease type II-like: A0A0E0FYR4, A0A0E0GFG8, A0A0E0GM73, A0A0E0GT67, A0A0E0H032, A0A0E0HBL1, A0A0E0HCH5, A0A0E0HCH8, A0A0E0HPX6, A0A0E0IRB0, A0A0E0IV43, A0A0E0IZ15
Mixed, incl. Restriction endonuclease type II-like, and Replication fork reversal: A0A0E0FYR4, A0A0E0GFG8, A0A0E0GM73, A0A0E0GT67, A0A0E0HBL1, A0A0E0IV43, A0A0E0IZ15
Asparagine-tRNA ligase, and Slx1-Slx4 complex: A0A0E0FKL9, A0A0E0FV62, A0A0E0G6J5, A0A0E0G940, A0A0E0HKW0, A0A0E0HP22, A0A0E0HYD5, A0A0E0I0W3, A0A0E0IBM7, A0A0E0J6K6
Asparagine-tRNA ligase, and Slx1-Slx4 complex: A0A0E0FV62, A0A0E0G940, A0A0E0I0W3, A0A0E0IBM7, A0A0E0J6K6
Base excision repair, and DNA ligase IV complex: A0A0E0FLD5, A0A0E0FLD8, A0A0E0FST7, A0A0E0FUH8, A0A0E0FVB2, A0A0E0G7Q0, A0A0E0GDH4, A0A0E0GKN4, A0A0E0GL42, A0A0E0GWC0, A0A0E0H5P0, A0A0E0H6I5, A0A0E0H7C3, A0A0E0HKZ5, A0A0E0HN86, A0A0E0HU19, A0A0E0HXI8, A0A0E0HXZ2, A0A0E0HZG8, A0A0E0I550, A0A0E0I7R8, A0A0E0I7R9, A0A0E0IA00, A0A0E0IK16, A0A0E0IMW6, A0A0E0IPT4, NTH1, A0A0E0J811, A0A0E0J8Z1
